Pathway: Arachidonic acid metabolism - Malassezia globosa
KEGG pathway mgl00590
Organism: Malassezia globosa (Eukaryotes > Fungi > Basidiomycetes > Malasseziomycetes)
Projected from a reference pathway through KEGG orthologs, so not all of it need apply to this organism.
Class: Metabolism > Lipid metabolism

## Reactions
- Phosphatidylcholine <=> Arachidonate. Phosphatidylcholine + H2O <=> 1-Acyl-sn-glycero-3-phosphocholine + Arachidonate (R01317, EC 3.1.1.4). Catalysed by cytosolic phospholipase A2: MGL_1512.
- Leukotriene A4 => Leukotriene B4. Leukotriene A4 + H2O <=> Leukotriene B4 (R03057, EC 3.3.2.6). Catalysed by leukotriene-A4 hydrolase: MGL_3296.

## Compounds on the reference map, across all species
Phosphatidylcholine; Arachidonate; Prostaglandin H2; Prostaglandin E2; Prostaglandin F2alpha; Prostaglandin D2; Leukotriene A4; Prostaglandin I2; Leukotriene B4; Leukotriene C4; Thromboxane A2; 20-Hydroxyleukotriene E4; 15-OxoETE; (5Z)-11alpha-Hydroxy-9,15-dioxoprostanoate; (5Z,13E)-11alpha-Hydroxy-9,15-dioxoprost-5,13-dienoate; (15S)-15-Hydroxy-5,8,11-cis-13-trans-eicosatetraenoate; (5Z,13E)-9alpha-Hydroxy-11,15-dioxoprosta-5,13-dienoate; 5(S)-HETE; 8(R)-HPETE; (5Z,13E)-6,9alpha-Epoxy-11alpha-hydroxy-15-oxoprosta-5,13-dienoate; 20-OH-Leukotriene B4; 5(S)-HPETE; 12-Keto-leukotriene B4; 20-COOH-Leukotriene B4; Leukotriene D4; Leukotriene E4; Prostaglandin A2; Prostaglandin B2; Prostaglandin C2; Prostaglandin G2; Prostaglandin J2; Delta-12-Prostaglandin J2; 11-epi-Prostaglandin F2alpha; 15-Keto-prostaglandin F2alpha; 6-Keto-prostaglandin F1alpha; 6-Keto-prostaglandin E1; Thromboxane B2; 11-Dehydro-thromboxane B2; 12(S)-HPETE; 15(S)-HPETE; Lipoxin A4; Lipoxin B4; Leukotriene F4; 9,11,15-Trihydroxy-prosta-5,13-dien-1-oic acid; 15-Deoxy-Delta12,14-PGJ2; 5-OxoETE; 20-HETE; 19(S)-HETE; 5,6-EET; 8,9-EET; 11,12-EET; 14,15-EET; 5,6-DHET; 8,9-DHET; 11,12-DHET; 14,15-DHET; 8(S)-HETE; 12(S)-HETE; 16(R)-HETE; 9(S)-HETE; 11(R)-HETE; 15H-11,12-EETA; 11,12,15-THETA; 2,3-Dinor-8-iso prostaglandin F2alpha; 2,3-Dinor-8-iso prostaglandin F1alpha; 12-OxoETE; Hepoxilin A3; Trioxilin A3; Hepoxilin B3; Trioxilin B3; 12(R)-HPETE; 11H-14,15-EETA; 11,14,15-THETA; 5,6-Epoxytetraene; 11(R)-HPETE; 9(S)-HPETE; 12(R)-HETE; 8(S)-HPETE; 8(R)-HETE
